One subsystem of AGORA2 Bacteroides uniformis ERR1022322, a genome-scale metabolic model of Bacteroides uniformis ERR1022322, version 2.01: 8 reactions and 7 genes.

reaction | equation | compartment | EC | gene rule | PMID
5aizc decarboxylase | 5-amino-1-(5-phospho-D-ribosyl)imidazole-4-carboxylate + H+ => 5-amino-1-(5-phospho-D-ribosyl)imidazole + CO2 | cytosol | 4.1.1.21 | (ERR1022322.contigs.RAST.CDS.254 and unknown gene) or ERR1022322.contigs.RAST.CDS.254 | -
5-Nucleotidase (IMP) | H2O + IMP => Inosine + phosphate | cytosol | 3.1.3.5, 3.1.3.99 | ERR1022322.contigs.RAST.CDS.2401 or ERR1022322.contigs.RAST.CDS.3083 or ERR1022322.contigs.RAST.CDS.3082 | -
Purine-Nucleoside Phosphorylase (Inosine) | Inosine + phosphate <=> Hypoxanthine + alpha-D-Ribose 1-phosphate | cytosol | 2.4.2.1, 2.4.2.15 | ERR1022322.contigs.RAST.CDS.1357 or ERR1022322.contigs.RAST.CDS.2208 | -
Purine-Nucleoside Phosphorylase (Deoxyinosine) | Deoxyinosine + phosphate <=> 2-Deoxy-D-ribose 1-phosphate + Hypoxanthine | cytosol | 2.4.2.1, 2.4.2.4 | ERR1022322.contigs.RAST.CDS.2208 or ERR1022322.contigs.RAST.CDS.1357 | -
Purine-Nucleoside Phosphorylase (Deoxyadenosine) | 2-deoxyadenosine + phosphate <=> 2-Deoxy-D-ribose 1-phosphate + Adenine | cytosol | 2.4.2.1 | ERR1022322.contigs.RAST.CDS.2208 or ERR1022322.contigs.RAST.CDS.1357 | -
Purine-Nucleoside Phosphorylase (Deoxyguanosine) | Deoxyguanosine + phosphate <=> 2-Deoxy-D-ribose 1-phosphate + Guanine | cytosol | 2.4.2.1, 2.4.2.4 | ERR1022322.contigs.RAST.CDS.1357 or ERR1022322.contigs.RAST.CDS.2208 | -
Purine-Nucleoside Phosphorylase (Guanosine) | Guanosine + phosphate <=> Guanine + alpha-D-Ribose 1-phosphate | cytosol | 2.4.2.1, 2.4.2.15 | ERR1022322.contigs.RAST.CDS.1357 or ERR1022322.contigs.RAST.CDS.2208 | -
Xanthine phosphoribosyltransferase, reversible | Diphosphate + Xanthosine 5-phosphate <=> 5-Phospho-alpha-D-ribose 1-diphosphate + Xanthine | cytosol | 2.4.2.22, 2.4.2.8 | ERR1022322.contigs.RAST.CDS.1662 | -

Subsystem: Purine catabolism